# Glyoxylate and dicarboxylate metabolism - Phytophthora infestans
KEGG pathway pif00630
Organism: Phytophthora infestans (Eukaryotes > Protists > Stramenopiles > Oomycetes)
Derived from the reference map by orthology, which does not show that the pathway is active here.
Class: Metabolism > Carbohydrate metabolism

## Glyoxylate cycle (module M00012, complete in this genome)
1. Acetyl-CoA + Oxaloacetate <=> Citrate. Citrate + CoA <=> Acetyl-CoA + H2O + Oxaloacetate (R00351, EC 2.3.3.1). Catalysed by citrate synthase: PITG_02049.
2. Citrate <=> cis-Aconitate. Citrate <=> cis-Aconitate + H2O (R01325, EC 4.2.1.3). Catalysed by aconitate hydratase: PITG_18048.
3. cis-Aconitate <=> Isocitrate. Isocitrate <=> cis-Aconitate + H2O (R01900, EC 4.2.1.3). Catalysed by aconitate hydratase: PITG_18048.
4. Isocitrate => Glyoxylate. Isocitrate <=> Succinate + Glyoxylate (R00479, EC 4.1.3.1). Catalysed by isocitrate/methylisocitrate lyase: PITG_07027.
5. Acetyl-CoA + Glyoxylate <=> (S)-Malate. (S)-Malate + CoA <=> Acetyl-CoA + H2O + Glyoxylate (R00472, EC 2.3.3.9). Catalysed by malate synthase: PITG_03440, PITG_03441, PITG_21117.
6. (S)-Malate <=> Oxaloacetate. (S)-Malate + NAD+ <=> Oxaloacetate + NADH + H+ (R00342, EC 1.1.1.37). Catalysed by malate dehydrogenase: PITG_15476; malate dehydrogenase: PITG_13614.

## Photorespiration (module M00532, partly present)
1. D-Ribulose 1,5-bisphosphate => 2-Phosphoglycolate + 3-Phospho-D-glycerate. Reaction R03140. No gene is listed for this step.
2. 2-Phosphoglycolate => Glycolate. Reaction R01334. No gene is listed for this step.
3. Glycolate + Oxygen <=> Glyoxylate + Hydrogen peroxide (R00475, EC 1.1.3.15). Catalysed by (S)-2-hydroxy-acid oxidase: PITG_07790, PITG_22840.
4. Hydrogen peroxide => Oxygen. 2 Hydrogen peroxide <=> Oxygen + 2 H2O (R00009, EC 1.11.1.6). Catalysed by catalase: PITG_15248, PITG_15292.
5. From the product of step 3: Glyoxylate + L-Glutamate => 2-Oxoglutarate + Glycine. Glycine + 2-Oxoglutarate <=> Glyoxylate + L-Glutamate (R00372, EC 2.6.1.44). Catalysed by alanine-glyoxylate transaminase / serine-glyoxylate transaminase / serine-pyruvate transaminase: PITG_11474.
  Alternative to step 5: Glyoxylate => Glycine. L-Alanine + Glyoxylate <=> Pyruvate + Glycine (R00369, EC 2.6.1.44). Catalysed by alanine-glyoxylate transaminase / serine-glyoxylate transaminase / serine-pyruvate transaminase: PITG_11474.
6. Glycine => L-Serine. 5,10-Methylenetetrahydrofolate + Glycine + H2O <=> Tetrahydrofolate + L-Serine (R00945, EC 2.1.2.1). Catalysed by glycine hydroxymethyltransferase: PITG_06427, PITG_14696.
7. L-Serine + Glyoxylate <=> Hydroxypyruvate + Glycine (R00588, EC 2.6.1.45). Catalysed by alanine-glyoxylate transaminase / serine-glyoxylate transaminase / serine-pyruvate transaminase: PITG_11474.
8. Hydroxypyruvate => D-Glycerate. D-Glycerate + NAD+ <=> Hydroxypyruvate + NADH + H+ (R01388, EC 1.1.1.81). Catalysed by glyoxylate/hydroxypyruvate reductase: PITG_04031, PITG_21053. Alternatively: D-Glycerate + NADP+ <=> Hydroxypyruvate + NADPH + H+ (R01392, EC 1.1.1.79, 1.1.1.81). Catalysed by glyoxylate/hydroxypyruvate reductase: PITG_04031, PITG_21053.
9. D-Glycerate => 3-Phospho-D-glycerate. ATP + D-Glycerate <=> ADP + 3-Phospho-D-glycerate (R01514, EC 2.7.1.31). Catalysed by D-glycerate 3-kinase: PITG_03827.
10. From the product of step 7: Glycine => Ammonia. Glycine + Tetrahydrofolate + NAD+ <=> 5,10-Methylenetetrahydrofolate + Ammonia + CO2 + NADH + H+ (R01221, EC 1.4.1.27). Catalysed by glycine cleavage system P protein (glycine dehydrogenase): PITG_15850; dihydrolipoyl dehydrogenase: PITG_15359, PITG_18935; glycine cleavage system T protein (aminomethyltransferase): PITG_15321; glycine cleavage system H protein: PITG_10858.

## Propanoyl-CoA metabolism, propanoyl-CoA => succinyl-CoA (module M00741, partly present)
1. Propanoyl-CoA => (S)-Methylmalonyl-CoA. ATP + Propanoyl-CoA + HCO3- <=> ADP + Orthophosphate + (S)-Methylmalonyl-CoA (R01859, EC 6.4.1.3). Catalysed by propionyl-CoA carboxylase alpha subunit: PITG_22865; propionyl-CoA carboxylase beta subunit: PITG_02115.
2. (S)-Methylmalonyl-CoA => (R)-Methylmalonyl-CoA. Reaction R02765. No gene is listed for this step.
3. (R)-Methylmalonyl-CoA <=> Succinyl-CoA (R00833, EC 5.4.99.2). Catalysed by methylmalonyl-CoA mutase: PITG_01808.

## Further reactions
  Acetyl-CoA => Acetoacetyl-CoA. 2 Acetyl-CoA <=> CoA + Acetoacetyl-CoA (R00238, EC 2.3.1.9). Catalysed by acetyl-CoA C-acetyltransferase: PITG_01783.
  Formate <=> CO2. Formate + NAD+ <=> H+ + CO2 + NADH (R00519, EC 1.17.1.9). Catalysed by formate dehydrogenase: PITG_13448.
  Glycolate <=> Glyoxylate. Glycolate + NADP+ <=> Glyoxylate + NADPH + H+ (R00465, EC 1.1.1.79). Catalysed by glyoxylate/hydroxypyruvate reductase: PITG_04031, PITG_21053.
  L-Glutamate => L-Glutamine. ATP + L-Glutamate + Ammonia <=> ADP + Orthophosphate + L-Glutamine (R00253, EC 6.3.1.2). Catalysed by glutamine synthetase: PITG_14179, PITG_14180.
  Acetate => Acetyl-CoA. ATP + Acetate + CoA <=> AMP + Diphosphate + Acetyl-CoA (R00235, EC 6.2.1.1). Catalysed by acetyl-CoA synthetase: PITG_00719, PITG_00720, PITG_00721.

## Compounds on the reference map, across all species
Oxygen; CO2; Ammonia; Pyruvate; Acetyl-CoA; L-Glutamate; 2-Oxoglutarate; Hydrogen peroxide; Acetate; Oxaloacetate; Glycine; Succinate; Glyoxylate; L-Aspartate; Formate; L-Glutamine; L-Serine; Succinyl-CoA; Propanoyl-CoA; Glycerone phosphate; Butanoyl-CoA; (S)-Malate; Citrate; Glycolate; Hydroxypyruvate; 3-Phospho-D-glycerate; Oxalate; D-Glycerate; Glycolaldehyde; Isocitrate; Oxalyl-CoA; Acetoacetyl-CoA; cis-Aconitate; meso-Tartaric acid; 2-Phospho-D-glycerate; (S)-Methylmalonyl-CoA; Formyl-CoA; Crotonoyl-CoA; Pentanoyl-CoA; (R,R)-Tartaric acid; Dihydroxyfumarate; 2-Phosphoglycolate; 4-Hydroxy-2-oxoglutarate; 2-Hydroxy-3-oxopropanoate; D-Ribulose 1,5-bisphosphate; (R)-Methylmalonyl-CoA; Ethylene glycol; Mesaconate; 3-Ethylmalate; 3-Oxalomalate; 3-Propylmalate; Formyl phosphate; 2-Hydroxy-3-oxoadipate; 2-Hydroxy-3-oxosuccinate; trans-2,3-Epoxysuccinate; (R)-3-Hydroxybutanoyl-CoA; L-threo-3-Methylaspartate; L-Malyl-CoA; Iminoaspartate; L-erythro-3-Methylmalyl-CoA; 2-Methylfumaryl-CoA; N-Formylderivatives; (2S)-Ethylmalonyl-CoA; (2S)-Methylsuccinyl-CoA; D-erythro-3-Hydroxyaspartate; (2R)-Ethylmalonyl-CoA; D-Ribulose 1-phosphate

## Modules complete in this genome
  Glyoxylate cycle (M00012)
  Glycine cleavage system (M00621)

## Related pathways
  Glycolysis / Gluconeogenesis; Citrate cycle (TCA cycle); Pentose phosphate pathway; Ascorbate and aldarate metabolism; Fatty acid degradation; Purine metabolism; Alanine, aspartate and glutamate metabolism; Glycine, serine and threonine metabolism; Cysteine and methionine metabolism; Pyruvate metabolism; Carbon fixation by Calvin cycle; Vitamin B6 metabolism; Nitrogen metabolism
